Organism: Nesterenkonia alkaliphila. Proteins placed by automatic annotation (unreviewed entries).

Member: UDP-N-acetylglucosamine diphosphorylase (EC 2.7.7.23); glucosamine-1-phosphate N-acetyltransferase (EC 2.3.1.157). Genes: glmU (GNZ21_14250, A0A7K1ULZ2)
  N-acetyl-alpha-D-glucosamine 1-phosphate + UTP + H(+) = UDP-N-acetyl-alpha-D-glucosamine + diphosphate [RHEA:13509]
  alpha-D-glucosamine 1-phosphate + acetyl-CoA = N-acetyl-alpha-D-glucosamine 1-phosphate + CoA + H(+) [RHEA:13725]

Pathway: LPS lipid A biosynthesis (bacterial outer membrane biogenesis) in Nesterenkonia alkaliphila.
